L-serine biosynthesis in Effusibacillus dendaii

Class: Amino-acid biosynthesis. Proteins placed by automatic annotation (unreviewed entries).

Sub-pathway: L-serine from 3-phospho-D-glycerate
Step 1 of 3: phosphoglycerate dehydrogenase (EC 1.1.1.95); 2-oxoglutarate reductase (EC 1.1.1.399). Genes: skT53_08590 (A0A7I8D711)
  (2R)-3-phosphoglycerate + NAD(+) = 3-phosphooxypyruvate + NADH + H(+) [RHEA:12641]
  (R)-2-hydroxyglutarate + NAD(+) = 2-oxoglutarate + NADH + H(+) [RHEA:49612]
Step 2 of 3: phosphoserine transaminase (EC 2.6.1.52). Genes: serC (skT53_08170, A0A7I8D8Z8)
  O-phospho-L-serine + 2-oxoglutarate = 3-phosphooxypyruvate + L-glutamate [RHEA:14329]
  4-(phosphooxy)-L-threonine + 2-oxoglutarate = (R)-3-hydroxy-2-oxo-4-phosphooxybutanoate + L-glutamate [RHEA:16573]
